Lipopolysaccharide Biosynthesis / Recycling in Mycoplasma iowae 695
Subsystem of EMBL GEMs Mycoplasma iowae 695, a genome-scale metabolic model of Mycoplasma iowae 695. It holds 14 reactions and 1 gene.
The model file names no subsystems; reactions are grouped by the subsystem or pathway that their identifiers have in BiGG, VMH, KEGG or MetaCyc, so a group may be only a fragment of its pathway.

1. 3-deoxy -D-manno-octulosonic -acid 8-phosphate synthase (KDOPS), EC 2.5.1.55
   D-Arabinose 5-phosphate + H2O + Phosphoenolpyruvate => 3-Deoxy-D-manno-octulosonate 8-phosphate + Phosphate  (cytosol)

2. 3-deoxy-manno-octulosonate-8-phosphatase (KDOPP), EC 3.1.3.45
   H2O + 3-Deoxy-D-manno-octulosonate 8-phosphate => 3-Deoxy-D-manno-2-octulosonate + Phosphate  (cytosol)

3. UDP-N-acetylglucosamine acyltransferase (UAGAAT), EC 2.3.1.129
   (R)-3-Hydroxytetradecanoyl-[acyl-carrier protein] + UDP-N-acetyl-D-glucosamine <=> Acyl carrier protein + UDP-3-O-(3-hydroxytetradecanoyl)-N-acetylglucosamine  (cytosol)

4. UDP-3-O-acetylglucosamine deacetylase (UHGADA), EC 3.5.1.108
   H2O + UDP-3-O-(3-hydroxytetradecanoyl)-N-acetylglucosamine => Acetate + UDP-3-O-(3-hydroxytetradecanoyl)-D-glucosamine  (cytosol)

5. UDP-3-O-(3-hydroxymyristoyl)glucosamine acyltransferase (U23GAAT), EC 2.3.1.191
   (R)-3-Hydroxytetradecanoyl-[acyl-carrier protein] + UDP-3-O-(3-hydroxytetradecanoyl)-D-glucosamine => Acyl carrier protein + H+ + UDP-2,3-bis(3-hydroxytetradecanoyl)glucosamine  (cytosol)

6. Lipid A disaccaride synthase (LPADSS), EC 2.4.1.182
   2,3-Bis(3-hydroxytetradecanoyl)-beta-D-glucosaminyl 1-phosphate + UDP-2,3-bis(3-hydroxytetradecanoyl)glucosamine => H+ + Lipid A Disaccharide + UDP  (cytosol)

7. Tetraacyldisaccharide 4'kinase (TDSK), EC 2.7.1.130
   ATP + Lipid A Disaccharide => ADP + H+ + 2,3,2'3'-Tetrakis(beta-hydroxymyristoyl)-D-glucosaminyl-1,6-beta-D-glucosamine 1,4'-bisphosphate  (cytosol)

8. 3-deoxy-D-manno-octulosonic acid transferase (MOAT), EC 2.4.99.12
   CMP-3-deoxy-D-manno-octulosonate + 2,3,2'3'-Tetrakis(beta-hydroxymyristoyl)-D-glucosaminyl-1,6-beta-D-glucosamine 1,4'-bisphosphate => CMP + H+ + KDO-lipid IV(A)  (cytosol)

9. 3-deoxy-D-manno-octulosonic acid transferase (MOAT2), EC 2.4.99.13
   CMP-3-deoxy-D-manno-octulosonate + KDO-lipid IV(A) => CMP + H+ + KDO(2)-lipid IV(A)  (cytosol)

10. Endotoxin Synthesis (palmitoleoyl ACP) (EDTXS3)
   Cis-hexadec-9-enoyl-[acyl-carrier protein] (n-C16:1) + KDO(2)-lipid IV(A) => Acyl carrier protein + KDO(2)-lipid IV(A) with palmitoleoyl  (cytosol)

11. Endotoxin Synthesis (myristoyl transferase) (EDTXS4)
   KDO(2)-lipid IV(A) with palmitoleoyl + Myristoyl-ACP (n-C14:0ACP) => Acyl carrier protein + Cold adapted KDO(2)-lipid (A)  (cytosol)

12. Lipid (cold) A transport via ABC system (periplasm) (LIPACabcpp)
   ATP [cytosol] + H2O [cytosol] + Cold adapted KDO(2)-lipid (A) [cytosol] => ADP [cytosol] + H+ [cytosol] + Phosphate [cytosol] + Cold adapted KDO(2)-lipid (A) [periplasm]
   Genes: EXC57_RS03645

13. Cold lipid A transport via vector (periplasm to extracellular) (CLIPAtex)
   Cold adapted KDO(2)-lipid (A) [periplasm] => Cold adapted KDO(2)-lipid (A) [extracellular space]

14. UDP-sugar hydrolase (USHD), EC 3.6.1.54
   H2O + UDP-2,3-bis(3-hydroxytetradecanoyl)glucosamine => 2 H+ + 2,3-Bis(3-hydroxytetradecanoyl)-beta-D-glucosaminyl 1-phosphate + UMP  (cytosol)